L-alanine degradation via transaminase pathway in Ciona savignyi

Class: Amino-acid degradation. Proteins placed by automatic annotation (unreviewed entries).

Sub-pathway: pyruvate from L-alanine
Step 1 of 1: alanine transaminase (EC 2.6.1.2). Genes: ENSCSAVG00000007357.1 (H2Z4L1)
  L-alanine + 2-oxoglutarate = pyruvate + L-glutamate [RHEA:19453]
